Phospholipid metabolism in Lactobacillus gasseri ATCC 33323 = JCM 1131

Class: Lipid metabolism. Proteins placed by automatic annotation (unreviewed entries).

Member: acyl phosphate:glycerol-3-phosphate acyltransferase (EC 2.3.1.275). Genes: plsY (LGAS_0998, A0A805Z0G7), plsY (LGAS_0175, A0A805ZVR8)
  an acyl phosphate + sn-glycerol 3-phosphate = a 1-acyl-sn-glycero-3-phosphate + phosphate [RHEA:34075]
